Organism: Leekyejoonella antrihumi. Proteins placed by automatic annotation (unreviewed entries).

Member. Genes: FGL98_09350 (A0A563E378)
  a CDP-1,2-diacyl-sn-glycerol + 1D-myo-inositol 3-phosphate = a 1,2-diacyl-sn-glycero-3-phospho-(1D-myo-inositol-3-phosphate) + CMP + H(+) [RHEA:60504]
  1,2-di-(9Z-octadecenoyl)-sn-glycero-3-cytidine-5'-diphosphate + 1D-myo-inositol 3-phosphate = 1,2-di-(9Z-octadecenoyl)-sn-glycero-3-phospho-(1D-myo-inositol-3-phosphate) + CMP + H(+) [RHEA:61216]

Pathway: phosphatidylinositol phosphate biosynthesis (phospholipid metabolism) in Leekyejoonella antrihumi.
